One subsystem of Lactobacillus hammesii DSM 16381 (Tjmoutinho/Lactobacillus), a genome-scale metabolic model of Levilactobacillus hammesii DSM 16381: 3 reactions and 4 genes.
The model file names no subsystems; reactions are grouped by the subsystem or pathway that their identifiers have in BiGG, VMH, KEGG or MetaCyc, so a group may be only a fragment of its pathway.

1. ATP:acetate phosphotransferase, EC 2.7.2.1, 2.7.2.15
   ATP + Acetate <-> ADP + Acetylphosphate  (cytosol)
   Genes: 1423753_._3_._peg_._1535 or 1423753_._3_._peg_._608

2. acetyl-CoA:phosphate acetyltransferase, EC 2.3.1.8
   Phosphate + Acetyl-CoA <-> CoA + Acetylphosphate  (cytosol)
   Genes: 1423753_._3_._peg_._2525

3. L-arginine:taurine amidinotransferase, EC 2.1.4.1
   L-Arginine + Taurine <-> Ornithine + Taurocyamine  (cytosol)
   Genes: 1423753_._3_._peg_._2248

Genes: 1423753_._3_._peg_._1535, 1423753_._3_._peg_._608, 1423753_._3_._peg_._2248, 1423753_._3_._peg_._2525

Subsystem: Taurine and hypotaurine metabolism